Polycyclic aromatic hydrocarbon degradation - Cupriavidus cauae
KEGG pathway ccax00624
Organism: Cupriavidus cauae (Prokaryotes > Bacteria > Betaproteobacteria > Cupriavidus)
The steps and any description are KEGG's general ones. This genome's genes are matched to them by orthology.
Class: Metabolism > Xenobiotics biodegradation and metabolism

[Reactions]
  Fluorene => Fluoren-9-ol. Fluorene + Oxygen + NADH + H+ <=> Fluoren-9-ol + NAD+ + H2O (R05422, EC 1.14.12.12, 1.14.12.-). Catalysed by naphthalene 1,2-dioxygenase ferredoxin component: KZ686_18775; naphthalene 1,2-dioxygenase ferredoxin reductase component: KZ686_18760.
  Fluorene => (+)-(3S,4R)-cis-3,4-Dihydroxy-3,4-dihydrofluorene. Fluorene + Oxygen + NADH + H+ <=> (+)-(3S,4R)-cis-3,4-Dihydroxy-3,4-dihydrofluorene + NAD+ (R05423, EC 1.14.12.12). Catalysed by naphthalene 1,2-dioxygenase ferredoxin component: KZ686_18775; naphthalene 1,2-dioxygenase ferredoxin reductase component: KZ686_18760.
  Anthracene => Anthracene-cis-1,2-dihydrodiol. Anthracene + Oxygen + NADH + H+ <=> Anthracene-cis-1,2-dihydrodiol + NAD+ (R07704, EC 1.14.12.12). Catalysed by naphthalene 1,2-dioxygenase ferredoxin component: KZ686_18775; naphthalene 1,2-dioxygenase ferredoxin reductase component: KZ686_18760.
  Benzo[a]pyrene => Benzo[a]pyrene-cis-9,10-dihydrodiol. Benzo[a]pyrene + Oxygen + NADH + H+ <=> Benzo[a]pyrene-cis-9,10-dihydrodiol + NAD+ (R09159, EC 1.14.12.12). Catalysed by naphthalene 1,2-dioxygenase ferredoxin component: KZ686_18775; naphthalene 1,2-dioxygenase ferredoxin reductase component: KZ686_18760.
